Selenocompound metabolism - Komagataeibacter diospyri MI2
KEGG pathway kdo00450
Organism: Komagataeibacter diospyri MI2
The steps and any description are KEGG's general ones. This genome's genes are matched to them by orthology.
Only part of this genome's gene assignments is listed here.
Class: Metabolism > Metabolism of other amino acids

Reactions
Selenate => Adenylyl selenate. ATP + Selenate <=> Diphosphate + Adenylyl selenate (R04929, EC 2.7.7.4). Catalysed by sulfate adenylyltransferase subunit 2: cysD (ACE2AA_05235).
L-Selenocystathionine => Selenohomocysteine. L-Selenocystathionine + H2O <=> Selenohomocysteine + Ammonia + Pyruvate (R04941, EC 4.4.1.13). Catalysed by cysteine-S-conjugate beta-lyase: metC (ACE2AA_06115).
